One subsystem of Path2Models BMID000000141541, a genome-scale metabolic model of Drosophila willistoni: 1 reaction and 2 genes.
The model assigns no subsystems; reactions are grouped by the KEGG pathway of their KEGG reaction, so a group may be only a fragment of its pathway. Arrows are two-way because the pipeline did not curate directions.

reaction | equation | compartment | EC | gene rule | PMID
(S)-3-Hydroxybutanoyl-CoA hydro-lyase | H2O + crotonoyl-CoA(4-) <-> (S)-3-hydroxybutanoyl-CoA(4-) | intracellular | 4.2.1.-, 4.2.1.116, 4.2.1.17, 4.2.1.55 | Echs1 or Mtpalpha | -

Genes: Echs1, Mtpalpha

Subsystem: Aminobenzoate degradation